A KEGG organism pathway
Organism: Pseudomonas paraeruginosa PA7 (Prokaryotes > Bacteria > other Gammaproteobacteria > Pseudomonas)
The steps and any description are KEGG's general ones. This genome's genes are matched to them by orthology.

## Reaction sequence 1
1. Malonyl-[acyl-carrier protein] => Malonyl-[acp] methyl ester. S-Adenosyl-L-methionine + Malonyl-[acyl-carrier protein] <=> S-Adenosyl-L-homocysteine + Malonyl-[acp] methyl ester (R09543, EC 2.1.1.197). Catalysed by malonyl-CoA O-methyltransferase: PSPA7_0603.
2. Malonyl-[acp] methyl ester => 3-Ketoglutaryl-[acp] methyl ester. Malonyl-[acp] methyl ester + Malonyl-[acyl-carrier protein] <=> 3-Ketoglutaryl-[acp] methyl ester + CO2 + Acyl-carrier protein (R10115, EC 2.3.1.179, 2.3.1.41). Catalysed by 3-oxoacyl-[acyl-carrier-protein] synthase I: PSPA7_0172, fabB (PSPA7_3665); 3-oxoacyl-[acyl-carrier-protein] synthase II: fabF (PSPA7_2196).
3. 3-Ketoglutaryl-[acp] methyl ester => 3-Hydroxyglutaryl-[acp] methyl ester. 3-Ketoglutaryl-[acp] methyl ester + NADPH + H+ <=> 3-Hydroxyglutaryl-[acp] methyl ester + NADP+ (R10116, EC 1.1.1.100). Catalysed by 3-oxoacyl-[acyl-carrier protein] reductase: PSPA7_0262, PSPA7_1010, fabG (PSPA7_2194), PSPA7_3856, PSPA7_4960, PSPA7_5508, PSPA7_6325.
4. 3-Hydroxyglutaryl-[acp] methyl ester => Enoylglutaryl-[acp] methyl ester. 3-Hydroxyglutaryl-[acp] methyl ester <=> Enoylglutaryl-[acp] methyl ester + H2O (R10117, EC 4.2.1.59). Catalysed by 3-hydroxyacyl-[acyl-carrier-protein] dehydratase: fabZ (PSPA7_1494).
5. Enoylglutaryl-[acp] methyl ester => Glutaryl-[acp] methyl ester. Enoylglutaryl-[acp] methyl ester + NADPH + H+ <=> Glutaryl-[acp] methyl ester + NADP+ (R10118, EC 1.3.1.10). Catalysed by enoyl-[acyl-carrier protein] reductase I: PSPA7_3490.
6. Glutaryl-[acp] methyl ester => 3-Ketopimeloyl-[acp] methyl ester. Glutaryl-[acp] methyl ester + Malonyl-[acyl-carrier protein] <=> 3-Ketopimeloyl-[acp] methyl ester + CO2 + Acyl-carrier protein (R10119, EC 2.3.1.179, 2.3.1.41). Catalysed by 3-oxoacyl-[acyl-carrier-protein] synthase I: PSPA7_0172, fabB; 3-oxoacyl-[acyl-carrier-protein] synthase II: fabF.
7. 3-Ketopimeloyl-[acp] methyl ester => 3-Hydroxypimeloyl-[acp] methyl ester. 3-Ketopimeloyl-[acp] methyl ester + NADPH + H+ <=> 3-Hydroxypimeloyl-[acp] methyl ester + NADP+ (R10120, EC 1.1.1.100). Catalysed by 3-oxoacyl-[acyl-carrier protein] reductase: PSPA7_0262, PSPA7_1010, fabG, PSPA7_3856, PSPA7_4960, PSPA7_5508, PSPA7_6325.
8. 3-Hydroxypimeloyl-[acp] methyl ester => Enoylpimeloyl-[acp] methyl ester. 3-Hydroxypimeloyl-[acp] methyl ester <=> Enoylpimeloyl-[acp] methyl ester + H2O (R10121, EC 4.2.1.59). Catalysed by 3-hydroxyacyl-[acyl-carrier-protein] dehydratase: fabZ.
9. Enoylpimeloyl-[acp] methyl ester => Pimeloyl-[acyl-carrier protein] methyl ester. Enoylpimeloyl-[acp] methyl ester + NADPH + H+ <=> Pimeloyl-[acyl-carrier protein] methyl ester + NADP+ (R10122, EC 1.3.1.10). Catalysed by enoyl-[acyl-carrier protein] reductase I: PSPA7_3490.
10. Pimeloyl-[acyl-carrier protein] methyl ester => Pimeloyl-[acyl-carrier protein]. Pimeloyl-[acyl-carrier protein] methyl ester + H2O <=> Pimeloyl-[acyl-carrier protein] + Methanol (R09725, EC 3.1.1.85). Catalysed by pimeloyl-[acyl-carrier protein] methyl ester esterase: PSPA7_0602.

## Reaction sequence 2
1. Pimeloyl-[acyl-carrier protein] => 8-Amino-7-oxononanoate. Pimeloyl-[acyl-carrier protein] + L-Alanine <=> 8-Amino-7-oxononanoate + Acyl-carrier protein + CO2 (R10124, EC 2.3.1.47). Catalysed by 8-amino-7-oxononanoate synthase: bioF (PSPA7_0601).
2. New starting compound: Pimeloyl-CoA => 8-Amino-7-oxononanoate. Pimeloyl-CoA + L-Alanine <=> 8-Amino-7-oxononanoate + CoA + CO2 (R03210, EC 2.3.1.47). Catalysed by 8-amino-7-oxononanoate synthase: bioF.
3. 8-Amino-7-oxononanoate => 7,8-Diaminononanoate. S-Adenosyl-L-methionine + 8-Amino-7-oxononanoate <=> S-Adenosyl-4-methylthio-2-oxobutanoate + 7,8-Diaminononanoate (R03231, EC 2.6.1.62). Catalysed by adenosylmethionine---8-amino-7-oxononanoate aminotransferase: bioA (PSPA7_0520).
4. 7,8-Diaminononanoate => Dethiobiotin. ATP + 7,8-Diaminononanoate + CO2 <=> ADP + Orthophosphate + Dethiobiotin (R03182, EC 6.3.3.3). Catalysed by dethiobiotin synthetase: bioD (PSPA7_0604).
5. Dethiobiotin => Biotin. Dethiobiotin + Sulfur donor + 2 S-Adenosyl-L-methionine + 2 e- + 2 H+ <=> Biotin + 2 L-Methionine + 2 5'-Deoxyadenosine (R01078, EC 2.8.1.6). Catalysed by biotin synthase: bioB (PSPA7_0600).

## Further reactions
  8-Amino-7-(carboxyamino)nonanoate => Dethiobiotin. 8-Amino-7-(carboxyamino)nonanoate + ATP <=> Dethiobiotin + ADP + Orthophosphate (R12934, EC 6.3.3.3). Catalysed by dethiobiotin synthetase: bioD.
  Biotin => Biotinyl-5'-AMP. ATP + Biotin <=> Diphosphate + Biotinyl-5'-AMP (R01074, EC 6.3.4.15). Catalysed by BirA family transcriptional regulator, biotin operon repressor / biotin---[acetyl-CoA-carboxylase] ligase: PSPA7_0816.
  Biotinyl-5'-AMP => Holo-[carboxylase]. Biotinyl-5'-AMP + Apo-[carboxylase] <=> AMP + Holo-[carboxylase] (R05145, EC 6.3.4.15). Catalysed by BirA family transcriptional regulator, biotin operon repressor / biotin---[acetyl-CoA-carboxylase] ligase: PSPA7_0816.

This pathway is Biotin metabolism - Pseudomonas paraeruginosa PA7.
KEGG pathway pap00780
Class: Metabolism > Metabolism of cofactors and vitamins

Biotin (vitamin H or vitamin B7) is the essential cofactor of biotin-dependent carboxylases, such as pyruvate carboxylase and acetyl-CoA carboxylase. Mammals cannot synthesize biotin, while in bacteria, fungi, and plants it is synthesized from pimelate thioester through different pathways. In E. coli and many organisms, pimelate thioester is derived from malonyl-ACP. The pathway starts with the methylation to malonyl-ACP methyl ester, followed by the fatty acid chain elongation cycle to form pimeloyl-ACP methyl ester, which is then demethylated to form pimeloyl-ACP. Pimeloyl-ACP is converted to biotin through the final four steps in the biotin bicyclic ring assembly, which are conserved among biotin-producing organisms. In B. subtilis, biotin is derived from pimeloyl-ACP formed by oxidative cleavage of long-chain acyl-ACPs. Some bacteria synthesize biotin from pimeloyl-CoA derived from pimelate. Biotin is covalently attached to biotin-dependent carboxylase by biotin protein ligase, also known as holocarboxylase synthase in mammals, to form an active holocarboxylase. After degradation of the biotinylated carboxylase into biocytin, it is further degraded by biotinidase to release free biotin, which is recycled in holocarboxylase synthesis. Biotin is catabolized by beta-oxidation of the valeric acid side chain or oxidation of sulfur in the heterocyclic ring.

## Modules complete in this genome
  Biotin biosynthesis, pimeloyl-ACP/CoA => biotin (M00123)
  Pimeloyl-ACP biosynthesis, BioC-BioH pathway, malonyl-ACP => pimeloyl-ACP (M00572)
